# Glutathione metabolism - Anaerococcus vaginalis
KEGG pathway avg00480
Organism: Anaerococcus vaginalis (Prokaryotes > Bacteria > other Bacillota > Anaerococcus)
Projected from a reference pathway through KEGG orthologs, so not all of it need apply to this organism.
Class: Metabolism > Metabolism of other amino acids

## Reactions
L-Glutamate => gamma-L-Glutamyl-L-cysteine. ATP + L-Glutamate + L-Cysteine <=> ADP + Orthophosphate + gamma-L-Glutamyl-L-cysteine (R00894, EC 6.3.2.2). Catalysed by glutamate---cysteine ligase: I6H45_00270.
Cys-Gly => Glycine + L-Cysteine. Cys-Gly + H2O <=> L-Cysteine + Glycine (R00899, EC 3.4.13.-). Catalysed by dipeptidase D: pepD (I6H45_04415), I6H45_04545, pepD (I6H45_07295).
R-S-Cysteinylglycine => S-Substituted L-cysteine + Glycine. R-S-Cysteinylglycine + H2O <=> S-Substituted L-cysteine + Glycine (R04951, EC 3.4.13.-). Catalysed by dipeptidase D: pepD, I6H45_04545.
NADP+ => NADPH. 6-Phospho-D-gluconate + NADP+ <=> D-Ribulose 5-phosphate + CO2 + NADPH + H+ (R01528, EC 1.1.1.44). Catalysed by 6-phosphogluconate dehydrogenase: gnd (I6H45_00335).
